Fatty Acid Degradation in Coprococcus hominis (ex Arizal et al. 2022)
Subsystem of 2763670.3 (emmamglass/ProbioticsAndWomensHealth), a genome-scale metabolic model of Coprococcus hominis (ex Arizal et al. 2022). It holds 7 reactions and 8 genes.
The model file names no subsystems; reactions are grouped by the subsystem or pathway that their identifiers have in BiGG, VMH, KEGG or MetaCyc, so a group may be only a fragment of its pathway.
The model names genes by KEGG entries, such as arf:AR1Y2_2236. These are probably homologs, not this organism's own genes.

reaction | equation | compartment | EC | gene rule | PMID
rxn31412_c: Butanoyl-CoA:oxygen 2-oxidoreductase | FAD + Butyryl-CoA <=> Crotonyl-CoA + FADH2 | cytosol | 1.3.3.6, 1.3.8.1, 1.3.99.- | arf:AR1Y2_2236 or dalk:DSCA_58830 or fnu:FN1424 | -
rxn34630_c: Probable Enoyl-Coa Hydratase/Isomerase | H2O + Crotonyl-CoA <=> (S)-3-Hydroxybutyryl-CoA | cytosol | 4.2.1.-, 4.2.1.17, 4.2.1.55 | coo:CCU_27780 | -
rxn05871_c: primary_alcohol:NAD+ oxidoreductase | 1-Alcohol + NAD <=> NADH + H+ + RCHO | cytosol | 1.1.1.1, 1.1.1.71 | fsu:Fisuc_1458 or blab:EYS05_02015 | -
rxn31210_c: Acetyl-Coa C-Acyltransferase, Putative / 3-Ketoacyl-Coa Thiolase, Putative | 2 Acetyl-CoA <=> Acetoacetyl-CoA + CoA | cytosol | 2.3.1.9 | csb:CLSA_c28130 or bprs:CK3_18910 | -
rxn31441_c: Lauroyl-CoA:(acceptor) 2,3-oxidoreductase | (2E)-Dodecenoyl-CoA + FADH2 => Lauroyl-CoA + FAD | cytosol | 1.3.3.6, 1.3.99.-, 1.3.99.13 | dalk:DSCA_58830 | -
rxn31439_c: Octanoyl-CoA:oxygen 2-oxidoreductase | (2E)-Octenoyl-CoA + FADH2 => Octanoyl-CoA + FAD | cytosol | 1.3.3.6, 1.3.99.-, 1.3.99.13 | dalk:DSCA_58830 | -
rxn31451_c: Decanoyl-CoA:(acceptor) 2,3-oxidoreductase | (2E)-Decenoyl-CoA + FADH2 => Decanoyl-CoA + FAD | cytosol | 1.3.3.6, 1.3.99.-, 1.3.99.13 | dalk:DSCA_58830 | -